Glycine biosynthesis in Agrobacterium deltaense NCPPB 1641

Class: Amino-acid biosynthesis. Proteins placed by automatic annotation (unreviewed entries).

Sub-pathway: glycine from L-serine
Step 1 of 1: glycine hydroxymethyltransferase (EC 2.1.2.1). Genes: glyA (AGR7A_Cc210186, A0A1S7TM30), glyA (AGR7A_Lc50055, A0A1S7U5V0)
  (6R)-5,10-methylene-5,6,7,8-tetrahydrofolate + glycine + H2O = (6S)-5,6,7,8-tetrahydrofolate + L-serine [RHEA:15481]
